Organism: Fuscovulum blasticum 285, genome GCF_003071405.1 (Alphaproteobacteria); 1 of 2 orthologous groups of one pathway present.

- AceB, Malate synthase (COG2225; EC 2.3.3.9): B6K69_RS16300 (WP_108644545.1, 715 aa)
  glyoxylate + acetyl-CoA + H2O = (S)-malate + CoA + H(+)
Not found in this genome: AceA (COG2224)

Pathway or system: TCA cycle, glyoxylate bypass.
